Amino acids and related molecules in Donghicola eburneus DSM 29127
Subsystem of EMBL GEMs Donghicola eburneus DSM 29127, a genome-scale metabolic model of Donghicola eburneus DSM 29127. It holds 9 reactions and 7 genes.
The model file names no subsystems; reactions are grouped by the subsystem or pathway that their identifiers have in BiGG, VMH, KEGG or MetaCyc, so a group may be only a fragment of its pathway.

- L-Arginine + H2O => Urea + L Ornithine in the cytosol. Arginase (EC 3.5.3.1), encoded by WP_092465401.1.
- Carbamoyl phosphate + L Ornithine <=> L-Citrulline + H+ + Phosphate in the cytosol. Ornithine carbamoyltransferase (EC 2.1.3.3), encoded by WP_072705086.1.
- (R)-2,3-Dihydroxy-3-methylpentanoate => H2O + R 2 Oxo 3 methylpentanoate in the cytosol. Dihydroxy acid dehydratase  2 3 dihydroxy 3 methylpentanoate, encoded by WP_072706417.1.
- H2O + L-Isoleucine + NAD+ <=> H+ + NADH + Ammonium + R 2 Oxo 3 methylpentanoate in the cytosol. Isoleucine dehydrogenase (EC 1.4.1.20, 1.4.1.9), no gene assigned.
- D-erythro-1-(Imidazol-4-yl)glycerol 3-phosphate + H+ => H2O + 3-(Imidazol-4-yl)-2-oxopropyl phosphate in the cytosol. Imidazoleglycerol phosphate dehydratase (EC 4.2.1.19), encoded by WP_072705866.1.
- L-Glutamate + 3-(Imidazol-4-yl)-2-oxopropyl phosphate => 2-Oxoglutarate + H+ + L-Histidinol phosphate in the cytosol. Histidinol phosphate transaminase (EC 2.6.1.9), encoded by WP_072704788.1.
- H+ + H2O + 1-(5-Phosphoribosyl)-AMP => 1-(5-Phosphoribosyl)-5-[(5-phosphoribosylamino)methylideneamino]imidazole-4-carboxamide in the cytosol. Phosphoribosyl AMP cyclohydrolase (EC 3.5.4.19), encoded by WP_072706531.1.
- Reduced thioredoxin + L methionine R oxide => H2O + L-Methionine + Oxidized thioredoxin in the cytosol. L methionine R oxide reductase  trdrd, encoded by WP_072708656.1.
- Hydrogen peroxide + L-Methionine => H2O + L methionine R oxide in the cytosol. L methionine R oxide  H2O2, encoded by WP_072708656.1.